# Eef1b
Organism: Mus musculus (translated from human by orthology)
Identifier: O70251
Protein name: Elongation factor 1-beta

Regulation collected from pathway and interaction resources:
- Csnk2a1 (Casein kinase II subunit alpha) acts on Eef1b [HPRD, HPRD-phos, PhosphoPoint, PhosphoSite, SIGNOR, iPTMnet, phosphoELM; PMID 14729942, 15302935, 15345747, 17287340, 17693683, 18212344, 18452278, 18491316, 18669648, 19413330, 19415658, 19651622, 19664994, 19664995, 20058876, 20068231, 20166139, 20230923, 8547318, 17081983]
- Csnk2a2 (Casein kinase II subunit alpha') acts on Eef1b [HINT, HPRD, HPRD-phos, PhosphoPoint, PhosphoSite, SIGNOR, iPTMnet, phosphoELM; PMID 14729942, 15302935, 15345747, 8547318, 17287340, 17693683, 18212344, 18452278, 18491316, 18669648, 19413330, 19415658, 19651622, 19664994, 19664995, 20058876, 20068231, 20166139, 20230923]
- Ulk2 (Serine/threonine-protein kinase ULK2) acts on Eef1b [HPRD, PhosphoPoint, SPIKE; PMID 16169070]
- Phosphorylation at Ser106 by Csnk2a1 [HPRD, KEA, PhosphoSite, SIGNOR, phosphoELM; PMID 14729942, 15302935, 15345747, 17287340, 17693683, 18212344, 18452278, 18491316, 18669648, 19413330, 19415658, 19651622, 19664994, 19664995, 20058876, 20068231, 20166139, 20230923, 8547318, 17081983]; Csnk2a2 [HPRD, KEA, PhosphoSite, SIGNOR, phosphoELM; PMID 14729942, 15302935, 15345747, 17287340, 17693683, 18212344, 18452278, 18491316, 18669648, 19413330, 19415658, 19651622, 19664994, 19664995, 20058876, 20068231, 20166139, 20230923, 8547318]
- Phosphorylation at Ser112 by Csnk2a2 [HPRD, KEA, PhosphoSite, SIGNOR; PMID 18669648, 19413330, 19415658, 20068231, 8547318]; Csnk2a1 [HPRD, KEA, PhosphoSite, SIGNOR; PMID 18669648, 19413330, 19415658, 20068231, 8547318]
- Binding partners, no direction known: Eef1a2 [HINT, IntAct, SPIKE; PMID 17353931, 33961781, 17145710]; Hars1 [HPRD, SPIKE; PMID 11829477, 16189514]; Timp1 [HPRD, SPIKE; PMID 16169070]; Tpt1 [HINT, InnateDB; PMID 14623968, 25635048]